Organism: Butyrivibrio proteoclasticus. Proteins placed by automatic annotation (unreviewed entries).

Sub-pathway: acetyl-CoA from acetate
Step 1 of 2: acetate kinase (EC 2.7.2.1). Genes: ackA (SAMN04487928_1117, A0A1I5U205)
  acetate + ATP = acetyl phosphate + ADP [RHEA:11352]

Pathway: acetyl-CoA biosynthesis (metabolic intermediate biosynthesis) in Butyrivibrio proteoclasticus.
